Serine biosynthesis in Halalkalicoccus jeotgali B3

Genome GCF_000196895.1 (Euryarchaeota); 3 of 4 orthologous groups present.

- SerA, Phosphoglycerate dehydrogenase (COG0111; EC 1.1.1.95): HACJB3_RS00930 (WP_013199326.1, 537 aa), HACJB3_RS02605 (WP_008418251.1, 319 aa), HACJB3_RS03655 (WP_008417874.1, 322 aa), HACJB3_RS06795 (WP_008415088.1, 318 aa), HACJB3_RS09450 (WP_008417188.1, 311 aa), HACJB3_RS12880 (WP_008416003.1, 308 aa), HACJB3_RS13425 (WP_008416167.1, 316 aa), HACJB3_RS15200 (WP_013199566.1, 327 aa), HACJB3_RS17940 (WP_008413665.1, 311 aa)
  (2R)-3-phosphoglycerate + NAD(+) = 3-phosphooxypyruvate + NADH + H(+)
- SerB, Phosphoserine phosphatase (COG0560; EC 3.1.3.3): HACJB3_RS00920 (WP_008418896.1, 211 aa)
  (1) O-phospho-L-serine + H2O = L-serine + phosphate. (2) O-phospho-D-serine + H2O = D-serine + phosphate
- GlyA, Glycine/serine hydroxymethyltransferase (COG0112; EC 2.1.2.1): HACJB3_RS08690 (WP_008417357.1, 416 aa)
  (6R)-5,10-methylene-5,6,7,8-tetrahydrofolate + glycine + H2O = (6S)-5,6,7,8-tetrahydrofolate + L-serine
Not found in this genome: SerC (COG1932)
